A KEGG organism pathway
Organism: Actinomyces naeslundii (Prokaryotes > Bacteria > Actinomycetota > Actinomyces)
Projected from a reference pathway through KEGG orthologs, so not all of it need apply to this organism.

## Genes
ATCC27039_26160: hypothetical protein [K01934; EC 6.3.3.2]
ATCC27039_04260: dihydrofolate reductase [K00287; EC 1.5.1.3]
glyA (ATCC27039_03580): serine hydroxymethyltransferase [K00600; EC 2.1.2.1]
thyA (ATCC27039_04270): thymidylate synthase [K00560; EC 2.1.1.45]
metH (ATCC27039_05560): homocysteine S-methyltransferase [K00547; EC 2.1.1.10]

The pathway described above: Folate transport and metabolism - Actinomyces naeslundii
KEGG pathway ane04981
Class: Organismal Systems > Digestive system
